EMBL GEMs Fervidobacterium changbaicum DSM 17883: Glycolysis / Gluconeogenesis
Organism: Fervidobacterium changbaicum DSM 17883
19 reactions and 20 genes.
The model file names no subsystems; reactions are grouped by the subsystem or pathway that their identifiers have in BiGG, VMH, KEGG or MetaCyc, so a group may be only a fragment of its pathway.

reaction | equation | compartment | EC | gene rule | PMID
ENO: Enolase | D-Glycerate 2-phosphate <=> H2O + Phosphoenolpyruvate | cytosol | 4.2.1.11 | WP_090222903.1 | -
PYK: Pyruvate kinase | ADP + H+ + Phosphoenolpyruvate => ATP + Pyruvate | cytosol | 2.7.1.40 | WP_090222873.1 | -
LDH_L: L-lactate dehydrogenase | L-Lactate + NAD+ <=> H+ + NADH + Pyruvate | cytosol | 1.1.1.27 | WP_090222003.1 | -
G6PI3: Glucose 6 phosphate isomerase | Beta D glucose 6 phosphate <=> D-Fructose 6-phosphate | cytosol | 5.3.1.9 | - | -
F6PA: Fructose 6-phosphate aldolase | D-Fructose 6-phosphate <=> Dihydroxyacetone + Glyceraldehyde 3-phosphate | cytosol | 4.1.2 | - | -
FBA: Fructose-bisphosphate aldolase | D-Fructose 1,6-bisphosphate <=> Dihydroxyacetone phosphate + Glyceraldehyde 3-phosphate | cytosol | 4.1.2.13 | WP_033191185.1 | -
TPI: Triose-phosphate isomerase | Dihydroxyacetone phosphate <=> Glyceraldehyde 3-phosphate | cytosol | 5.3.1.1 | WP_033191349.1 | -
GAPD: Glyceraldehyde-3-phosphate dehydrogenase | Glyceraldehyde 3-phosphate + NAD+ + Phosphate <=> 3-Phospho-D-glyceroyl phosphate + H+ + NADH | cytosol | 1.2.1.59 | WP_033191350.1 | -
PGK: Phosphoglycerate kinase | 3-Phospho-D-glycerate + ATP <=> 3-Phospho-D-glyceroyl phosphate + ADP | cytosol | 2.7.2.3 | WP_033191349.1 | -
PFK: Phosphofructokinase | ATP + D-Fructose 6-phosphate => ADP + D-Fructose 1,6-bisphosphate + H+ | cytosol | 2.7.1.11 | WP_033191656.1 or WP_090221717.1 or WP_090221730.1 | -
FBP: Fructose-bisphosphatase | D-Fructose 1,6-bisphosphate + H2O => D-Fructose 6-phosphate + Phosphate | cytosol | 3.1.3.11 | WP_090223180.1 | -
PGI: Glucose-6-phosphate isomerase | D-Glucose 6-phosphate <=> D-Fructose 6-phosphate | cytosol | 5.3.1.9 | WP_033192098.1 | -
HEX1: Hexokinase (D-glucose:ATP) | ATP + D-Glucose => ADP + D-Glucose 6-phosphate + H+ | cytosol | 2.7.1.2 | WP_033191312.1 or WP_064012181.1 | -
PGM: Phosphoglycerate mutase | D-Glycerate 2-phosphate <=> 3-Phospho-D-glycerate | cytosol | 5.4.2.12 | WP_033190920.1 or WP_033191439.1 | -
GLBRAN2: 1,4-alpha-glucan branching enzyme (glycogen -> bglycogen) | Glycogen => Branching glycogen | cytosol | 2.4.1.18 | - | -
GLCP2: Glycogen phosphorylase | Branching glycogen + Phosphate => D-Glucose 1-phosphate | cytosol | 2.4.1.1 | WP_052107300.1 | -
GLGC: Glucose-1-phosphate adenylyltransferase | ATP + D-Glucose 1-phosphate + H+ => ADPglucose + Diphosphate | cytosol | 2.7.7.27 | WP_033191527.1 or WP_033191528.1 | -
GLCS1: Glycogen synthase (ADPGlc) | ADPglucose => ADP + Glycogen + H+ | cytosol | 2.4.1.21 | WP_033191209.1 or WP_090222741.1 | -
GLCP: Glycogen phosphorylase | Glycogen + Phosphate => D-Glucose 1-phosphate | cytosol | - | WP_052107300.1 | -